A KEGG organism pathway
Organism: Helicobacter acinonychis (Prokaryotes > Bacteria > Campylobacterota > Helicobacter)
Derived from the reference map by orthology, which does not show that the pathway is active here.

[Genes]
- hdhA (Hac_1118): 7-alpha-hydroxysteroid dehydrogenase [K00076; EC 1.1.1.159]

The pathway described above: Secondary bile acid biosynthesis - Helicobacter acinonychis
KEGG pathway hac00121
Class: Metabolism > Lipid metabolism
